A KEGG organism pathway
Organism: Luteimicrobium xylanilyticum (Prokaryotes > Bacteria > Actinomycetota > Luteimicrobium)
Projected from a reference pathway through KEGG orthologs, so not all of it need apply to this organism.

[Genes]
KDY119_02261: Protein Ku [K10979]
ligD (KDY119_02260): DNA ligase (ATP) [K01971; EC 6.5.1.1]

The pathway described above: Non-homologous end-joining - Luteimicrobium xylanilyticum
KEGG pathway lxl03450
Class: Genetic Information Processing > Replication and repair
